Frankia sp. Ccl3 (ModelSEED/ProjectNotebooks), a genome-scale metabolic model of Frankia sp.: subsystems with one or two reactions
The model file names no subsystems; reactions are grouped by the subsystem or pathway that their identifiers have in BiGG, VMH, KEGG or MetaCyc, so a group may be only a fragment of its pathway.

Lysine degradation
- 2-Oxo-6-aminocaproate -> delta1-Piperideine-2-carboxylate + H2O + H+ in the cytosol. 6-Amino-2-oxohexanoate cyclation, spontaneous (no gene).
- NADH + Crotonyl-CoA + H+ -> Butyryl-CoA + NAD in the cytosol. Butanoyl-CoA:(acceptor) 2,3-oxidoreductase (EC 1.3.1.44, 1.3.8.1), encoded by peg_929 or peg_3004 or peg_1530 or peg_2402 or peg_2391.

L-lysine biosynthesis I
- Pyruvate + L-Aspartate4-semialdehyde -> Dihydrodipicolinate + 2 H2O + H+ in the cytosol. L-Aspartate-4-semialdehyde hydro-lyase (adding pyruvate and (EC 4.2.1.52), encoded by peg_3501.

enterobacterial common antigen biosynthesis
- Undecaprenylphosphate + UDP-N-acetylglucosamine <-> Undecaprenyl diphospho N-acetyl-glucosamine + UMP in the cytosol. UDP-N-acetylglucosamine:undecaprenylphosphate N-acetylglucosamine -1-phosphate transferase (EC 2.7.8.33), encoded by peg_3673.

Tropane, piperidine and pyridine alkaloid biosynthesis
- 2-Aminoadipate 6-semialdehyde -> H2O + delta1-Piperideine-6-L-carboxylate + H+ in the cytosol. 2-Aminoadipate 6-semialdehyde (EC 1.4.1.18), spontaneous (no gene).

rubber biosynthesis
- Isopentenyldiphosphate + Farnesyldiphosphate -> PPi + trans,trans,cis-Geranylgeranyl diphosphate in the cytosol. Farnesyl diphosphate:Isopentenyl diphosphate farnesyl transferase (EC 2.5.1.-), encoded by peg_2188 or peg_1256.

Butanoate metabolism
- Acetoacetate + CoA + ATP + H+ -> Acetoacetyl-CoA + PPi + AMP in the cytosol. Acetoacetate:CoA ligase (AMP-forming) (EC 6.2.1.16), encoded by peg_3462.
- BDOH + NAD <-> NADH + ACTN + H+ in the cytosol. (R,R)-Butane-2,3-diol:NAD+ oxidoreductase (EC 1.1.1.4), encoded by peg_1525.

molybdenum cofactor biosynthesis
- Molybdate [extracellular space] + H2O [cytosol] + ATP [cytosol] -> ADP [cytosol] + Phosphate [cytosol] + Molybdate [cytosol] + H+ [cytosol]. molybdate transport via ABC system (EC 3.6.3.29, 3.A.1.8.-), encoded by peg_3940 or peg_3941 or peg_2377.

poly(ribitol phosphate) wall teichoic acid biosynthesis I (B. subtilis)
- Undecaprenyl diphospho N-acetyl-glucosamine + UDP-N-acetyl-D-mannosamine <-> N-Acetyl-beta-D-mannosaminyl-1,4-N-acetyl-D- glucosaminyldiphosphoundecaprenol + UDP in the cytosol. UDP-N-acetyl-D-mannosamine:N-acetyl-beta-D- (EC 2.4.1.187), encoded by INITIAL.

beta-Alanine metabolism
- L-Aspartate + H+ -> CO2 + beta-Alanine in the cytosol. L-Aspartate 1-carboxy-lyase (EC 4.1.1.11, 4.1.1.15), encoded by peg_1097 or peg_4327.
- Pantoate + ATP + beta-Alanine -> PPi + PAN + AMP in the cytosol. (R)-Pantoate:beta-alanine ligase (AMP-forming) (EC 6.3.2.1), encoded by peg_4326.

aerobic respiration I (cytochrome c)
- NADH + Ubiquinone-8 + H+ -> Ubiquinol-8 + NAD in the cytosol. NADH dehydrogenase (ubiquinone-8 ) (EC 1.6.5.2, 1.6.5.3, 1.6.5.9), encoded by peg_3873 or peg_964.
- Succinate + Ubiquinone-8 <-> Ubiquinol-8 + Fumarate in the cytosol. succinate dehydrogenase (irreversible) (EC 1.3.5.1, 1.3.99.1), encoded by peg_670 or peg_668 or peg_669 or peg_3425 or peg_3426 or peg_667.

ophiobolin F biosynthesis
- Geranylgeranyl diphosphate + Isopentenyldiphosphate -> pendp + PPi in the cytosol. GGTT (EC 2.5.1.81), encoded by peg_541 or peg_811.

superpathway of histidine, purine, and pyrimidine biosynthesis
- S-Dihydroorotate + Ubiquinone-8 -> Ubiquinol-8 + Orotate in the cytosol. dihydoorotic acid dehydrogenase (quinone8) (EC 1.3.3.1, 1.3.5.2), encoded by peg_1169.

D-Alanine metabolism
- L-Alanine <-> D-Alanine in the cytosol. L-Alanine racemase (EC 5.1.1.1), encoded by peg_611.
- 2 D-Alanine + ATP -> Ala-Ala + ADP + Phosphate + H+ in the cytosol. D-AlanineD-Alanine ligase (ADP-forming) (EC 6.3.2.4), encoded by peg_3566.

trehalose biosynthesis I
- D-glucose-6-phosphate + UDP-glucose <-> Trehalose 6-phosphate + UDP in the cytosol. UDPglucose:D-glucose-6-phosphate 1-alpha-D-glucosyltransferase (EC 2.4.1.15), encoded by peg_1460.

pentose phosphate pathway (oxidative branch) I
- NADP + D-glucose-6-phosphate <-> 6-phospho-D-glucono-1-5-lactone + NADPH + H+ in the cytosol. D-Glucose-6-phosphate:NADP+ 1-oxoreductase (EC 1.1.1.363, 1.1.1.49), encoded by peg_1628.

Sulfur metabolism
- 3-phosphoadenylylsulfate + trdrd -> trdox + Adenosine 3-5-bisphosphate + Sulfite in the cytosol. adenosine 3',5'-bisphosphate,sulfite:oxidized-thioredoxin oxidoreductase (EC 1.8.4.8), encoded by peg_516.

pyruvate fermentation to hexanol (engineered)
- (2E)-Hexenoyl-CoA + NADH + H+ -> Hexanoyl-CoA + NAD in the cytosol. acyl-CoA dehydrogenase (hexanoyl-CoA) (EC 1.3.1.44), encoded by peg_929 or peg_3004 or peg_1530 or peg_2402 or peg_2391.

long-chain fatty acid activation
- CoA + ocdca + ATP + H+ -> strcoa + PPi + AMP in the cytosol. fatty-acid--CoA ligase (octadecanoate) (EC 6.2.1.3), encoded by peg_1583 or peg_3234 or peg_3059 or peg_1574 or peg_2025 or peg_2311 or peg_3244 or peg_4157 or peg_2140 or peg_1909 or peg_1789 or peg_2944 or peg_1787 or peg_2028 or peg_1912.
- Myristic acid + CoA + ATP + H+ -> Myristoyl-CoA + PPi + AMP in the cytosol. fatty-acid--CoA ligase (tetradecanoate) (EC 6.2.1.3), encoded by peg_1583 or peg_3234 or peg_3059 or peg_1574 or peg_2025 or peg_2311 or peg_3244 or peg_4157 or peg_2140 or peg_1909 or peg_1789 or peg_2944 or peg_1787 or peg_2028 or peg_1912.

Glutathione metabolism
- H2O + Cys-Gly <-> Glycine + L-Cysteine in the cytosol. membrane alanyl aminopeptidase (EC 3.4.11.1, 3.4.11.2, 3.4.11.23), encoded by peg_3791 or peg_1144 or peg_593 or peg_3095.

superpathway of phospholipid biosynthesis I (bacteria)
- strcoa + Glycerol-3-phosphate -> 1-octadecanoyl-sn-glycerol 3-phosphate + CoA in the cytosol. stearoyl-glycerol-3-phosphate O-acyltransferase (EC 2.3.1.15), encoded by peg_3559.

Inositol phosphate metabolism
- H2O + Inositol 1-phosphate -> Phosphate + L-Inositol + H+ in the cytosol. myo-Inositol 1-phosphate phosphahydrolase (EC 3.1.3.25), encoded by peg_1295.
- H2O + Inositol 4-phosphate -> Phosphate + L-Inositol + H+ in the cytosol. myo-Inositol 4-phosphate phosphahydrolase (EC 3.1.3.25), encoded by peg_1295.

Lipopolysaccharide biosynthesis
- Sedoheptulose7-phosphate <-> D-Glycero-D-manno-heptose7-phosphate in the cytosol. sedoheptulose 7-phosphate isomerase (EC 5.3.1.28), encoded by peg_1293.

superpathway of chorismate metabolism
- H2O + GTP -> Formate + 7,8-Dihydroneopterin 3'-triphosphate + H+ in the cytosol. GTP 7,8-8,9-dihydrolase (EC 3.5.4.16), encoded by peg_1729 or peg_4266.

Carbon fixation pathways in prokaryotes
- Succinate + FAD <-> FADH2 + Fumarate in the cytosol. Succinate:(acceptor) oxidoreductase (EC 1.3.99.1), encoded by peg_670 or peg_668 or peg_669 or peg_3425 or peg_3426 or peg_667.

Taurine and hypotaurine metabolism
- Acetate + ATP + H+ <-> ADP + Acetylphosphate in the cytosol. ATP:acetate phosphotransferase (EC 2.7.2.1, 2.7.2.15), encoded by peg_3502.

sedoheptulose bisphosphate bypass
- ATP + Sedoheptulose7-phosphate <-> ADP + Sedoheptulose 1,7-bisphosphate in the cytosol. ATP:Sedoheptulose 7-phosphate 1-phosphotransferase (EC 2.7.1.11), encoded by peg_3047.

ATP biosynthesis
- ADP [cytosol] + 4 H+ [extracellular space] + Phosphate [cytosol] <-> H2O [cytosol] + ATP [cytosol] + 3 H+ [cytosol]. ATP synthase (four protons for one ATP) (EC 3.6.3.14, 7.1.2.2), encoded by peg_3663 and peg_3664 and peg_3665 and peg_3666 and peg_3670 and peg_3672 and peg_3667 and peg_3668 and peg_3669.

(aminomethyl)phosphonate degradation
- H2O + PPi -> 2 Phosphate + 2 H+ in the cytosol. Pyrophosphate phosphohydrolase (EC 3.6.1.1), encoded by peg_4261.

Tryptophan metabolism
- L-Tryptophan + H+ -> CO2 + Tryptamine in the cytosol. L-Tryptophan decarboxy-lyase (EC 4.1.1.105, 4.1.1.28), encoded by peg_2830.

aminopropanol phosphate biosynthesis II
- L-2-Amino-acetoacetate + H+ -> CO2 + Aminoacetone in the cytosol. L-2-amino-3-oxobutanoate decarboxylation (spontaneous), spontaneous (no gene).